# Polycomb repressive complex - Saprolegnia parasitica
KEGG pathway spar03083
Organism: Saprolegnia parasitica (Eukaryotes > Protists > Stramenopiles > Oomycetes)
Genes are placed on KEGG's reference pathway by orthology. The organism may not use every step.
Class: Genetic Information Processing > Chromosome

Genes:
* SPRG_10379: histone-binding protein RBBP4 [K10752]
* SPRG_05035: hypothetical protein [K09667; EC 2.4.1.255]
* SPRG_08133: hypothetical protein [K09667; EC 2.4.1.255]
* SPRG_14136: hypothetical protein [K09667; EC 2.4.1.255]
* SPRG_19298: hypothetical protein [K09667; EC 2.4.1.255]
* SPRG_02479: hypothetical protein [K09201]
* SPRG_18133: hypothetical protein [K09201]
* SPRG_07123: hypothetical protein [K10695; EC 2.3.2.27]
* SPRG_11190: hypothetical protein [K10695; EC 2.3.2.27]
* SPRG_14425: hypothetical protein [K10695; EC 2.3.2.27]
* SPRG_05163: ubiquitin-conjugating enzyme E2 4 [K06689; EC 2.3.2.23]
* SPRG_05099: hypothetical protein [K03094]
* SPRG_05334: hypothetical protein [K03094]
* SPRG_05824: hypothetical protein [K03094]
* SPRG_17573: hypothetical protein [K03094]
* SPRG_07869: hypothetical protein [K11838; EC 3.4.19.12]
* SPRG_12576: hypothetical protein [K11488]
* SPRG_09464: hypothetical protein [K03115]
* SPRG_09478: hypothetical protein [K03115]
* SPRG_07291: hypothetical protein [K11805]
* SPRG_10337: hypothetical protein [K14827]
* SPRG_14861: hypothetical protein [K04498; EC 2.3.1.48]
* SPRG_19224: hypothetical protein [K04498; EC 2.3.1.48]
* SPRG_07971: hypothetical protein [K04683]
* SPRG_17349: hypothetical protein [K04683]
* SPRG_11425: hypothetical protein [K14963]
* SPRG_06702: hypothetical protein [K06067; EC 3.5.1.98]
* SPRG_06707: histone deacetylase 1 [K06067; EC 3.5.1.98]
* SPRG_11722: hypothetical protein [K06067; EC 3.5.1.98]
* SPRG_11723: hypothetical protein [K06067; EC 3.5.1.98]
* SPRG_18548: histone deacetylase 1 [K06067; EC 3.5.1.98]
* SPRG_07284: hypothetical protein
* SPRG_10532: hypothetical protein
